Phvul.008G146900 targets
Phaseolus vulgaris, PlantRegMap

Method: promoter motif matches that lie in conserved elements or pass the FunTFBS conservation filter

Targets with a functional binding site (FunTFBS) (49):
Phvul.001G102300, Phvul.001G121900, Phvul.002G106700, Phvul.002G216700, Phvul.002G237500, Phvul.003G037100, Phvul.003G109000, Phvul.003G120300, Phvul.003G146600, Phvul.003G192900, Phvul.003G243700, Phvul.003G246200, Phvul.003G255300, Phvul.003G255400, Phvul.003G261900, Phvul.004G076000, Phvul.005G027000, Phvul.005G144900, Phvul.005G153100, Phvul.006G079700, Phvul.006G100600, Phvul.007G075000, Phvul.007G170600, Phvul.007G174000, Phvul.008G003600,
Phvul.008G107100, Phvul.008G108000, Phvul.008G142400, Phvul.008G148700, Phvul.008G158600, Phvul.008G239900, Phvul.008G247400, Phvul.008G280800, Phvul.009G031100, Phvul.009G133100, Phvul.009G160100, Phvul.009G209300, Phvul.009G232900, Phvul.010G065300, Phvul.010G075400, Phvul.010G140200, Phvul.010G146700, Phvul.011G075300, Phvul.011G075500, Phvul.011G076900, Phvul.011G077000, Phvul.011G081200, Phvul.011G092300, Phvul.011G121100

Targets with a motif in a conserved element (212):
Phvul.001G016900, Phvul.001G021800, Phvul.001G025800, Phvul.001G031800, Phvul.001G035500, Phvul.001G044900, Phvul.001G048400, Phvul.001G061900, Phvul.001G073800, Phvul.001G089200, Phvul.001G107600, Phvul.001G123400, Phvul.001G130900, Phvul.001G131000, Phvul.001G140600, Phvul.001G159700, Phvul.001G177700, Phvul.001G177800, Phvul.001G197100, Phvul.001G197800, Phvul.001G201300, Phvul.001G202500, Phvul.001G216700, Phvul.001G227400, Phvul.001G233700,
Phvul.001G239100, Phvul.001G241500, Phvul.001G248800, Phvul.001G254000, Phvul.001G266500, Phvul.002G007500, Phvul.002G009400, Phvul.002G029200, Phvul.002G032000, Phvul.002G038600, Phvul.002G038700, Phvul.002G039100, Phvul.002G039300, Phvul.002G040100, Phvul.002G072300, Phvul.002G079700, Phvul.002G109300, Phvul.002G131200, Phvul.002G153600, Phvul.002G161500, Phvul.002G208100, Phvul.002G230100, Phvul.002G238300, Phvul.002G239700, Phvul.002G256200,
Phvul.002G258700, Phvul.002G260700, Phvul.002G268200, Phvul.002G270200, Phvul.002G279000, Phvul.002G279900, Phvul.002G308000, Phvul.002G325200, Phvul.003G010300, Phvul.003G010600, Phvul.003G024400, Phvul.003G047900, Phvul.003G051300, Phvul.003G051400, Phvul.003G091400, Phvul.003G102500, Phvul.003G122000, Phvul.003G137400, Phvul.003G137800, Phvul.003G145400, Phvul.003G154300, Phvul.003G166000, Phvul.003G170000, Phvul.003G221000, Phvul.003G233000,
Phvul.003G280900, Phvul.003G284100, Phvul.004G019600, Phvul.004G032900, Phvul.004G062500, Phvul.004G084100, Phvul.004G116300, Phvul.004G126200, Phvul.004G129700, Phvul.004G148400, Phvul.004G153300, Phvul.004G174000, Phvul.005G042700, Phvul.005G045100, Phvul.005G070900, Phvul.005G084800, Phvul.005G091200, Phvul.005G133800, Phvul.005G142500, Phvul.005G159200, Phvul.005G175300, Phvul.006G029700, Phvul.006G035200, Phvul.006G037800, Phvul.006G055900,
Phvul.006G057700, Phvul.006G059500, Phvul.006G061600, Phvul.006G062200, Phvul.006G097000, Phvul.006G101500, Phvul.006G132700, Phvul.006G145300, Phvul.006G166000, Phvul.006G174600, Phvul.006G180200, Phvul.006G182600, Phvul.006G195200, Phvul.006G196800, Phvul.006G207900, Phvul.007G025600, Phvul.007G026000, Phvul.007G031800, Phvul.007G039800, Phvul.007G043500, Phvul.007G058600, Phvul.007G060800, Phvul.007G088200, Phvul.007G091300, Phvul.007G096300,
Phvul.007G100500, Phvul.007G102100, Phvul.007G111700, Phvul.007G117500, Phvul.007G150500, Phvul.007G155400, Phvul.007G172300, Phvul.007G183100, Phvul.007G215300, Phvul.007G221400, Phvul.007G222000, Phvul.007G225200, Phvul.007G246100, Phvul.007G252100, Phvul.007G254000, Phvul.007G281200, Phvul.008G004400, Phvul.008G024100, Phvul.008G031800, Phvul.008G093400, Phvul.008G105600, Phvul.008G111500, Phvul.008G131100, Phvul.008G143900, Phvul.008G144000,
Phvul.008G154500, Phvul.008G180200, Phvul.008G185100, Phvul.008G192900, Phvul.008G208000, Phvul.008G226400, Phvul.008G226700, Phvul.008G259300, Phvul.008G273200, Phvul.008G289500, Phvul.009G001900, Phvul.009G020600, Phvul.009G032500, Phvul.009G043400, Phvul.009G054400, Phvul.009G062700, Phvul.009G073900, Phvul.009G084700, Phvul.009G090200, Phvul.009G108500, Phvul.009G112300, Phvul.009G119900, Phvul.009G130100, Phvul.009G133800, Phvul.009G140100,
Phvul.009G140500, Phvul.009G143100, Phvul.009G145400, Phvul.009G173700, Phvul.009G174600, Phvul.009G178600, Phvul.009G209500, Phvul.009G218200, Phvul.009G229900, Phvul.009G242800, Phvul.010G008500, Phvul.010G010300, Phvul.010G010500, Phvul.010G011700, Phvul.010G019900, Phvul.010G047100, Phvul.010G080000, Phvul.010G082200, Phvul.010G096300, Phvul.010G105200, Phvul.010G111000, Phvul.010G138800, Phvul.010G162700, Phvul.011G034900, Phvul.011G036600,
Phvul.011G066900, Phvul.011G074500, Phvul.011G076000, Phvul.011G094900, Phvul.011G097500, Phvul.011G104800, Phvul.011G109400, Phvul.011G114000, Phvul.011G114500, Phvul.011G136900, Phvul.011G159100, Phvul.011G210100
